# Solute transport > carrier-mediated transport > TOC superfamily > transport protein (NiCoT)

Organism: Triticum dicoccoides
Source: MapMan bin assignment (PLAZA 5.0)

Genes assigned to this bin (4):
TRIDC4AG004660, TRIDC4AG065050, TRIDC4BG047060, TRIDC7AG005150

Identifier: 24.2.6.3
Parent bin: Solute transport > carrier-mediated transport > TOC superfamily
